One subsystem of EMBL GEMs Methylocapsa aurea KYG T, a genome-scale metabolic model of Methylocapsa aurea KYG T: 26 reactions and 9 genes.
The model file names no subsystems; reactions are grouped by the subsystem or pathway that their identifiers have in BiGG, VMH, KEGG or MetaCyc, so a group may be only a fragment of its pathway.

1. Acetoacetate transport via proton symport
   Acetoacetate [extracellular space] + H+ [extracellular space] <=> Acetoacetate [cytosol] + H+ [cytosol]
   Genes: WP_036259107.1

2. Acetaldehyde reversible transport
   Acetaldehyde [extracellular space] <=> Acetaldehyde [cytosol]
   Genes: none (spontaneous)

3. L arganine reversible transport via proton symport
   L-Arginine [extracellular space] + H+ [extracellular space] => L-Arginine [cytosol] + H+ [cytosol]
   Genes: WP_036259385.1

4. Aspartate transport via proton symport (2 H)
   L-Aspartate [extracellular space] + 2 H+ [extracellular space] => L-Aspartate [cytosol] + 2 H+ [cytosol]
   Genes: WP_036258918.1

5. Butyrate transport via proton symport, reversible
   Butyrate (n-C4:0) [extracellular space] + H+ [extracellular space] <=> Butyrate (n-C4:0) [cytosol] + H+ [cytosol]
   Genes: WP_036259107.1

6. Benzoate transport (diffusion)
   Benzoate [extracellular space] <=> Benzoate [cytosol]
   Genes: none (spontaneous)

7. Choline transport via proton symport
   Choline [extracellular space] + H+ [extracellular space] <=> Choline [cytosol] + H+ [cytosol]

8. CO2 transporter via diffusion
   CO2 [extracellular space] <=> CO2 [cytosol]
   Genes: none (spontaneous)

9. Deoxycytidine transport in via proton symport
   Deoxycytidine [extracellular space] + H+ [extracellular space] => Deoxycytidine [cytosol] + H+ [cytosol]

10. D lactate transport via proton symport
   H+ [extracellular space] + D-Lactate [extracellular space] <=> H+ [cytosol] + D-Lactate [cytosol]

11. Fumarate transport via proton symport (2 H)
   Fumarate [extracellular space] + 2 H+ [extracellular space] => Fumarate [cytosol] + 2 H+ [cytosol]
   Genes: WP_036258918.1

12. H2O transport via diffusion
   H2O [extracellular space] <=> H2O [cytosol]
   Genes: WP_036257361.1 (can also be spontaneous)

13. H2St
   Hydrogen sulfide [extracellular space] <=> Hydrogen sulfide [cytosol]
   Genes: none (spontaneous)

14. Hypoxanthine transport
   Hypoxanthine [extracellular space] <=> Hypoxanthine [cytosol]

15. Potassium reversible transport  via proton symport
   H+ [extracellular space] + Potassium [extracellular space] => H+ [cytosol] + Potassium [cytosol]
   Genes: WP_084572631.1

16. Lactose transport via proton symport
   H+ [extracellular space] + Lactose [extracellular space] <=> H+ [cytosol] + Lactose [cytosol]

17. L lactate reversible transport via proton symport
   H+ [extracellular space] + L-Lactate [extracellular space] <=> H+ [cytosol] + L-Lactate [cytosol]

18. Malate transport via proton symport (2 H)
   2 H+ [extracellular space] + L-Malate [extracellular space] => 2 H+ [cytosol] + L-Malate [cytosol]
   Genes: WP_036258918.1

19. Sodium proton antiporter  HNA is 11
   Sodium [cytosol] + H+ [extracellular space] => H+ [cytosol] + Sodium [extracellular space]
   Genes: WP_084572984.1

20. Ammonia reversible transport
   Ammonium [extracellular space] <=> Ammonium [cytosol]
   Genes: WP_051952719.1 (can also be spontaneous)

21. O2 transport  diffusion
   O2 [extracellular space] <=> O2 [cytosol]
   Genes: none (spontaneous)

22. L proline reversible transport via proton symport
   H+ [extracellular space] + L-Proline [extracellular space] <=> H+ [cytosol] + L-Proline [cytosol]
   Genes: WP_036258438.1 or WP_036262787.1

23. Putrescine/ornithine antiporter
   Ornithine [cytosol] + Putrescine [extracellular space] <=> Putrescine [cytosol] + Ornithine [extracellular space]

24. Pyridoxine transport via diffusion
   Pyridoxine [extracellular space] <=> Pyridoxine [cytosol]

25. Spermidine transport out via proton antiport
   Spermidine [cytosol] + H+ [extracellular space] => H+ [cytosol] + Spermidine [extracellular space]

26. Succinate transport via proton symport (2 H)
   2 H+ [extracellular space] + Succinate [extracellular space] => 2 H+ [cytosol] + Succinate [cytosol]
   Genes: WP_036258918.1

Subsystem: Transport, extracellular